Organism: Atopomonas hussainii. Proteins placed by automatic annotation (unreviewed entries).

Sub-pathway: 2-oxobutanoate from L-threonine
Step 1 of 1: threonine ammonia-lyase (EC 4.3.1.19). Genes: ilvA (SAMN05216214_11058, A0A1H7NY09)
  L-threonine = 2-oxobutanoate + NH4(+) [RHEA:22108]

Sub-pathway: L-isoleucine from 2-oxobutanoate
Step 1 of 4: acetolactate synthase (EC 2.2.1.6). Genes: SAMN05216214_11923 (A0A1H7SHU9), SAMN05216214_11924 (A0A1H7SIL3)
  2 pyruvate + H(+) = (2S)-2-acetolactate + CO2 [RHEA:25249]
Step 2 of 4: ketol-acid reductoisomerase (NADP(+)) (EC 1.1.1.86); ketol-acid reductoisomerase [NAD(P)(+)] (EC 1.1.1.383). Genes: ilvC (SAMN05216214_11925, A0A1H7SII7)
  (2R)-2,3-dihydroxy-3-methylbutanoate + NADP(+) = (2S)-2-acetolactate + NADPH + H(+) [RHEA:22068]
  (2R,3R)-2,3-dihydroxy-3-methylpentanoate + NADP(+) = (S)-2-ethyl-2-hydroxy-3-oxobutanoate + NADPH + H(+) [RHEA:13493]
Step 3 of 4: dihydroxy-acid dehydratase (EC 4.2.1.9). Genes: ilvD (SAMN05216214_1016, A0A1H7F571)
  (2R,3R)-2,3-dihydroxy-3-methylpentanoate = (S)-3-methyl-2-oxopentanoate + H2O [RHEA:27694]
  (2R)-2,3-dihydroxy-3-methylbutanoate = 3-methyl-2-oxobutanoate + H2O [RHEA:24809]
Step 4 of 4: branched-chain-amino-acid transaminase (EC 2.6.1.42). Genes: ilvE (SAMN05216214_10311, A0A1H7HJL0)
  L-isoleucine + 2-oxoglutarate = (S)-3-methyl-2-oxopentanoate + L-glutamate [RHEA:24801]
  L-valine + 2-oxoglutarate = 3-methyl-2-oxobutanoate + L-glutamate [RHEA:24813]
  L-leucine + 2-oxoglutarate = 4-methyl-2-oxopentanoate + L-glutamate [RHEA:18321]

Pathway: L-isoleucine biosynthesis (amino-acid biosynthesis) in Atopomonas hussainii.
